External stimuli response > pathogen > pattern-triggered immunity (PTI) network
Fragaria vesca, MapMan bin assignment (PLAZA 5.0)

Identifier: 26.9.1
Parent bin: External stimuli response > pathogen
Child terms with annotated genes: External stimuli response > pathogen > pattern-triggered immunity (PTI) network > bacterial elicitor response (11); External stimuli response > pathogen > pattern-triggered immunity (PTI) network > fungal elicitor response (8); External stimuli response > pathogen > pattern-triggered immunity (PTI) network > nematode elicitor response (2)

External stimuli response > pathogen > pattern-triggered immunity (PTI) network > bacterial elicitor response (11):
FvH4_2g12500, FvH4_2g16320, FvH4_2g37600, FvH4_3g06100, FvH4_3g36200, FvH4_3g36210, FvH4_5g30840, FvH4_6g13630, FvH4_6g16160, FvH4_7g18950, FvH4_7g22540

External stimuli response > pathogen > pattern-triggered immunity (PTI) network > fungal elicitor response (8):
FvH4_6g53170, FvH4_4g23170, FvH4_3g01490, FvH4_4g17410, FvH4_6g15040, FvH4_7g20570, FvH4_2g16381, FvH4_6g42640

External stimuli response > pathogen > pattern-triggered immunity (PTI) network > nematode elicitor response (2):
FvH4_5g14410, FvH4_4g04300
